Pyrimidine biosynthesis in Phototrophicus methaneseepsis ZRK33

Genome GCF_015500095.1 (Chloroflexota); 9 of 10 orthologous groups present.

- PyrB, Asparta (COG0540; Hte carbamoyltransferase, catalytic subunit): G4Y79_RS17030 (WP_195169464.1, 354 aa)
- AllB, Dihydroorotase (COG0044; EC 3.5.2.3): G4Y79_RS05475 (WP_195171895.1, 492 aa), G4Y79_RS11350 (WP_195172995.1, 462 aa), G4Y79_RS17035 (WP_195169465.1, 359 aa)
- PyrD, Dihydroorotate dehydrogenase (COG0167; EC 1.3.5.2): G4Y79_RS08290 (WP_195172423.1, 301 aa), G4Y79_RS17040 (WP_195169466.1, 377 aa)
- PyrE, Orotate phosphoribosyltransferase (COG0461; EC 2.4.2.10): G4Y79_RS16205 (WP_195169317.1, 190 aa), G4Y79_RS17045 (WP_195169467.1, 216 aa)
- PyrF, Orotidine-5'-phosphate decarboxylase (COG0284; EC 4.1.1.23): G4Y79_RS17050 (WP_228845283.1, 265 aa)
- Adk, Adenylate kinase (COG0563; EC 2.7.4.3): G4Y79_RS10725 (WP_195172881.1, 234 aa), G4Y79_RS17060 (WP_228845284.1, 185 aa)
- PyrH, Uridylate kinase (COG0528; EC 2.7.4.22): G4Y79_RS03305 (WP_228845379.1, 248 aa)
- Ndk, Nucleoside diphosphate kinase (COG0105; EC 2.7.4.6): G4Y79_RS05940 (WP_195171982.1, 149 aa)
- PyrG, CTP synthase (UTP-ammonia lyase) (COG0504; EC 6.3.4.2): G4Y79_RS15800 (WP_195169239.1, 552 aa)
Not found in this genome: PyrC (COG0418)
